A KEGG organism pathway
Organism: Spirosoma montaniterrae (Prokaryotes > Bacteria > Bacteroidota > Spirosoma)
Projected from a reference pathway through KEGG orthologs, so not all of it need apply to this organism.

Reactions
UDP-N-acetyl-alpha-D-glucosamine => UDP-N-acetyl-3-(1-carboxyvinyl)-D-glucosamine. Phosphoenolpyruvate + UDP-N-acetyl-alpha-D-glucosamine <=> UDP-N-acetyl-3-(1-carboxyvinyl)-D-glucosamine + Orthophosphate (R00660, EC 2.5.1.7). Catalysed by UDP-N-acetylglucosamine 1-carboxyvinyltransferase: AWR27_13490.
UDP-N-acetyl-3-(1-carboxyvinyl)-D-glucosamine => UDP-N-acetylmuramate. UDP-N-acetylmuramate + NAD+ <=> UDP-N-acetyl-3-(1-carboxyvinyl)-D-glucosamine + NADH + H+ (R03191, EC 1.3.1.98). Catalysed by UDP-N-acetylmuramate dehydrogenase: AWR27_19110.
UDP-N-acetylmuramate => UDP-N-acetylmuramoyl-L-alanine. ATP + UDP-N-acetylmuramate + L-Alanine <=> ADP + Orthophosphate + UDP-N-acetylmuramoyl-L-alanine (R03193, EC 6.3.2.8). Catalysed by UDP-N-acetylmuramate--alanine ligase: AWR27_17525.
UDP-N-acetylmuramoyl-L-alanine => UDP-N-acetylmuramoyl-L-alanyl-D-glutamate. ATP + UDP-N-acetylmuramoyl-L-alanine + D-Glutamate <=> ADP + Orthophosphate + UDP-N-acetylmuramoyl-L-alanyl-D-glutamate (R02783, EC 6.3.2.9). Catalysed by UDP-N-acetylmuramoylalanine--D-glutamate ligase: AWR27_17540.
UDP-N-acetylmuramoyl-L-alanyl-gamma-D-glutamyl-L-lysine + D-Alanyl-D-alanine => UDPMurNAc(oyl-L-Ala-D-gamma-Glu-L-Lys-D-Ala-D-Ala). ATP + UDP-N-acetylmuramoyl-L-alanyl-gamma-D-glutamyl-L-lysine + D-Alanyl-D-alanine <=> ADP + Orthophosphate + UDPMurNAc(oyl-L-Ala-D-gamma-Glu-L-Lys-D-Ala-D-Ala) (R04573, EC 6.3.2.10). Catalysed by Alr-MurF fusion protein: AWR27_06835; UDP-N-acetylmuramoyl-tripeptide--D-alanyl-D-alanine ligase: AWR27_16560.
UDPMurNAc(oyl-L-Ala-D-gamma-Glu-L-Lys-D-Ala-D-Ala) + di-trans,poly-cis-Undecaprenyl phosphate => MurAc(oyl-L-Ala-D-gamma-Glu-L-Lys-D-Ala-D-Ala)-diphospho-undecaprenol. UDPMurNAc(oyl-L-Ala-D-gamma-Glu-L-Lys-D-Ala-D-Ala) + di-trans,poly-cis-Undecaprenyl phosphate <=> UMP + MurAc(oyl-L-Ala-D-gamma-Glu-L-Lys-D-Ala-D-Ala)-diphospho-undecaprenol (R05629, EC 2.7.8.13). Catalysed by phospho-N-acetylmuramoyl-pentapeptide-transferase: AWR27_17475.
MurAc(oyl-L-Ala-D-gamma-Glu-L-Lys-D-Ala-D-Ala)-diphospho-undecaprenol => Undecaprenyl-diphospho-N-acetylmuramoyl-(N-acetylglucosamine)-L-alanyl-gamma-D-glutamyl-L-lysyl-D-alanyl-D-alanine. MurAc(oyl-L-Ala-D-gamma-Glu-L-Lys-D-Ala-D-Ala)-diphospho-undecaprenol + UDP-N-acetyl-alpha-D-glucosamine <=> Undecaprenyl-diphospho-N-acetylmuramoyl-(N-acetylglucosamine)-L-alanyl-gamma-D-glutamyl-L-lysyl-D-alanyl-D-alanine + UDP (R05662, EC 2.4.1.227). Catalysed by UDP-N-acetylglucosamine--N-acetylmuramyl-(pentapeptide) pyrophosphoryl-undecaprenol N-acetylglucosamine transferase: AWR27_17530.
UDP-N-acetylmuramoyl-L-alanyl-D-glutamate => UDP-N-acetylmuramoyl-L-alanyl-gamma-D-glutamyl-meso-2,6-diaminopimelate. ATP + UDP-N-acetylmuramoyl-L-alanyl-D-glutamate + meso-2,6-Diaminoheptanedioate <=> ADP + Orthophosphate + UDP-N-acetylmuramoyl-L-alanyl-gamma-D-glutamyl-meso-2,6-diaminopimelate (R02788, EC 6.3.2.13). Catalysed by UDP-N-acetylmuramoyl-L-alanyl-D-glutamate--2,6-diaminopimelate ligase: AWR27_17470.
UDP-N-acetylmuramoyl-L-alanyl-gamma-D-glutamyl-meso-2,6-diaminopimelate + D-Alanyl-D-alanine => UDP-N-acetylmuramoyl-L-alanyl-D-glutamyl-6-carboxy-L-lysyl-D-alanyl-D-alanine. ATP + UDP-N-acetylmuramoyl-L-alanyl-gamma-D-glutamyl-meso-2,6-diaminopimelate + D-Alanyl-D-alanine <=> ADP + Orthophosphate + UDP-N-acetylmuramoyl-L-alanyl-D-glutamyl-6-carboxy-L-lysyl-D-alanyl-D-alanine (R04617, EC 6.3.2.10). Catalysed by Alr-MurF fusion protein: AWR27_06835; UDP-N-acetylmuramoyl-tripeptide--D-alanyl-D-alanine ligase: AWR27_16560.
UDP-N-acetylmuramoyl-L-alanyl-D-glutamyl-6-carboxy-L-lysyl-D-alanyl-D-alanine + di-trans,poly-cis-Undecaprenyl phosphate => Undecaprenyl-diphospho-N-acetylmuramoyl-L-alanyl-D-glutamyl-meso-2,6-diaminopimeloyl-D-alanyl-D-alanine. UDP-N-acetylmuramoyl-L-alanyl-D-glutamyl-6-carboxy-L-lysyl-D-alanyl-D-alanine + di-trans,poly-cis-Undecaprenyl phosphate <=> UMP + Undecaprenyl-diphospho-N-acetylmuramoyl-L-alanyl-D-glutamyl-meso-2,6-diaminopimeloyl-D-alanyl-D-alanine (R05630, EC 2.7.8.13). Catalysed by phospho-N-acetylmuramoyl-pentapeptide-transferase: AWR27_17475.
Undecaprenyl-diphospho-N-acetylmuramoyl-L-alanyl-D-glutamyl-meso-2,6-diaminopimeloyl-D-alanyl-D-alanine => Undecaprenyl-diphospho-N-acetylmuramoyl-(N-acetylglucosamine)-L-alanyl-D-glutamyl-meso-2,6-diaminopimeloyl-D-alanyl-D-alanine. Undecaprenyl-diphospho-N-acetylmuramoyl-L-alanyl-D-glutamyl-meso-2,6-diaminopimeloyl-D-alanyl-D-alanine + UDP-N-acetyl-alpha-D-glucosamine <=> Undecaprenyl-diphospho-N-acetylmuramoyl-(N-acetylglucosamine)-L-alanyl-D-glutamyl-meso-2,6-diaminopimeloyl-D-alanyl-D-alanine + UDP (R05032, EC 2.4.1.227). Catalysed by UDP-N-acetylglucosamine--N-acetylmuramyl-(pentapeptide) pyrophosphoryl-undecaprenol N-acetylglucosamine transferase: AWR27_17530.
UDP-N-acetyl-3-(1-carboxyvinyl)-D-glucosamine => UDP-N-acetylmuramate. UDP-N-acetylmuramate + NADP+ <=> UDP-N-acetyl-3-(1-carboxyvinyl)-D-glucosamine + NADPH + H+ (R03192, EC 1.3.1.98). Catalysed by UDP-N-acetylmuramate dehydrogenase: AWR27_19110.
D-Alanine <=> D-Alanyl-D-alanine. ATP + 2 D-Alanine <=> ADP + Orthophosphate + D-Alanyl-D-alanine (R01150, EC 6.3.2.4). Catalysed by D-alanine-D-alanine ligase: AWR27_09590.
trans,trans-Farnesyl diphosphate => di-trans,poly-cis-Undecaprenyl diphosphate. trans,trans-Farnesyl diphosphate + 8 Isopentenyl diphosphate <=> di-trans,poly-cis-Undecaprenyl diphosphate + 8 Diphosphate (R06447, EC 2.5.1.31). Catalysed by undecaprenyl diphosphate synthase: AWR27_21430.
di-trans,poly-cis-Undecaprenyl diphosphate => di-trans,poly-cis-Undecaprenyl phosphate. di-trans,poly-cis-Undecaprenyl diphosphate + H2O <=> di-trans,poly-cis-Undecaprenyl phosphate + Orthophosphate (R05627, EC 3.6.1.27). Catalysed by undecaprenyl-diphosphatase: AWR27_06525; undecaprenyl-diphosphatase: AWR27_08275.

Other genes on the map
AWR27_05140: monofunctional biosynthetic peptidoglycan transglycosylase [K03814; EC 2.4.99.28]
AWR27_03040: transglycosylase [K05366; EC 2.4.99.28, 3.4.16.4]
AWR27_18700: penicillin-binding protein 1C [K05367; EC 2.4.99.28]
AWR27_17535: cell division protein FtsW [K03588; EC 2.4.99.28]
AWR27_00580: rod shape-determining protein RodA [K05837; EC 2.4.99.28]
AWR27_00575: peptidoglycan glycosyltransferase [K05515; EC 3.4.16.4]
AWR27_17455: peptidoglycan glycosyltransferase [K03587; EC 3.4.16.4]
AWR27_08990: D-alanyl-D-alanine carboxypeptidase [K07259; EC 3.4.16.4, 3.4.21.-]

Name of this pathway: Peptidoglycan biosynthesis - Spirosoma montaniterrae
KEGG pathway smon00550
Class: Metabolism > Glycan biosynthesis and metabolism
